Pathway: Nitrotoluene degradation - Pseudomonas coronafaciens pv. oryzae
KEGG pathway pcof00633
Organism: Pseudomonas coronafaciens pv. oryzae (Prokaryotes > Bacteria > other Gammaproteobacteria > Pseudomonas)
The steps and any description are KEGG's general ones. This genome's genes are matched to them by orthology.
Class: Metabolism > Xenobiotics biodegradation and metabolism

Reactions:
Trinitrotoluene => 4-Hydroxylamino-2,6-dinitrotoluene. Trinitrotoluene + 2 NADPH + 2 H+ <=> 4-Hydroxylamino-2,6-dinitrotoluene + 2 NADP+ + H2O (R08014, EC 1.-.-.-). Catalysed by N-ethylmaleimide reductase: nemA (POR16_07590).
Trinitrotoluene => 4-Hydroxylamino-2,6-dinitrotoluene. Trinitrotoluene + 2 NADH + 2 H+ <=> 4-Hydroxylamino-2,6-dinitrotoluene + 2 NAD+ + H2O (R08017, EC 1.-.-.-). Catalysed by N-ethylmaleimide reductase: nemA.
Trinitrotoluene => 2-Hydroxylamino-4,6-dinitrotoluene. Trinitrotoluene + 2 NADH + 2 H+ <=> 2-Hydroxylamino-4,6-dinitrotoluene + 2 NAD+ + H2O (R08042, EC 1.-.-.-). Catalysed by N-ethylmaleimide reductase: nemA.
